Organism: Pigmentiphaga kullae. Proteins placed by automatic annotation (unreviewed entries).

Member: glucosamine-1-phosphate N-acetyltransferase (EC 2.3.1.157); UDP-N-acetylglucosamine diphosphorylase (EC 2.7.7.23). Genes: glmU (EV675_0502, A0A4Q7NHN0)
  alpha-D-glucosamine 1-phosphate + acetyl-CoA = N-acetyl-alpha-D-glucosamine 1-phosphate + CoA + H(+) [RHEA:13725]
  N-acetyl-alpha-D-glucosamine 1-phosphate + UTP + H(+) = UDP-N-acetyl-alpha-D-glucosamine + diphosphate [RHEA:13509]
Member: UDP-3-O-(3-hydroxymyristoyl)glucosamine N-acyltransferase (EC 2.3.1.191). Genes: lpxD (EV675_3355, A0A4Q7NCT5)
  a UDP-3-O-[(3R)-3-hydroxyacyl]-alpha-D-glucosamine + a (3R)-hydroxyacyl-[ACP] = a UDP-2-N,3-O-bis[(3R)-3-hydroxyacyl]-alpha-D-glucosamine + holo-[ACP] + H(+) [RHEA:53836]
Member: lipid-A-disaccharide synthase (EC 2.4.1.182). Genes: lpxB (EV675_3358, A0A4Q7NCP4)
  a lipid X + a UDP-2-N,3-O-bis[(3R)-3-hydroxyacyl]-alpha-D-glucosamine = a lipid A disaccharide + UDP + H(+) [RHEA:67828]

Pathway: LPS lipid A biosynthesis (bacterial outer membrane biogenesis) in Pigmentiphaga kullae.
